Organism: Undibacterium pigrum. Proteins placed by automatic annotation (unreviewed entries).

Sub-pathway: N-formimidoyl-L-glutamate from L-histidine
Step 1 of 3: histidine ammonia-lyase (EC 4.3.1.3). Genes: hutH (DFR42_110109, A0A318IXP2)
  L-histidine = trans-urocanate + NH4(+) [RHEA:21232]
Step 2 of 3: urocanate hydratase (EC 4.2.1.49). Genes: hutU (DFR42_110110, A0A318IWZ8)
  4-imidazolone-5-propanoate = trans-urocanate + H2O [RHEA:13101]
Step 3 of 3: imidazolonepropionase (EC 3.5.2.7). Genes: hutI (DFR42_110107, A0A318IZD5)
  4-imidazolone-5-propanoate + H2O = N-formimidoyl-L-glutamate [RHEA:23660]

Pathway: L-histidine degradation into L-glutamate (amino-acid degradation) in Undibacterium pigrum.
